Protein neddylation in Protopolystoma xenopodis

Class: Protein modification. Proteins placed by automatic annotation (unreviewed entries).

Other members. Genes: PXEA_LOCUS11938 (A0A3S5CLL0)
